Erythritol degradation in Phenylobacterium hankyongense

Class: Carbohydrate metabolism. Proteins placed by automatic annotation (unreviewed entries).

Member: L-erythrulose-1-phosphate isomerase (EC 5.3.1.33). Genes: tpiA (DJ021_15655, A0A328B427)
  L-erythrulose 1-phosphate = D-erythrulose 4-phosphate [RHEA:49588]
